A KEGG organism pathway
Organism: Aeribacillus composti (Prokaryotes > Bacteria > Bacilli > Aeribacillus)
Genes are placed on KEGG's reference pathway by orthology. The organism may not use every step.

## Interactions and regulation (reference wiring, genes placed by orthology)
- Orthophosphate is linked to RI196_13835 [phoR] (relation type not given).
- RI196_13835 [phoR] activates RI196_13840 [phoB1] by phosphorylation.
- comX activates RI196_04495 [comP].
- RI196_04495 [comP] activates RI196_04500 [comA] by phosphorylation.
- RI196_02740 [degS] activates RI196_02745 [degU] by phosphorylation.
- Bacitracin/Ramoplanin A2/Vancomycin is linked to RI196_09680 [liaS] (relation type not given).
- RI196_09680 [liaS] activates RI196_09685 [liaR] by phosphorylation.
- RI196_09685 [liaR] induces expression of RI196_09665 [liaI], RI196_04015 [liaG], RI196_09680 [liaS] and RI196_09685 [liaR].
- RI196_08940 [desK] activates RI196_08945 [desR] by phosphorylation.
- RI196_08945 [desR] induces expression of RI196_08935 [FAD6].
- Oxygen is linked to RI196_11935 [resE] (relation type not given).
- RI196_11935 [resE] activates RI196_11940 [resD] by phosphorylation.
- RI196_11940 [resD] induces expression of RI196_11405 [COX15].
- walK activates yycF by phosphorylation.
- Bacitracin is linked to RI196_18110 [bceS] (relation type not given).
- RI196_18110 [bceS] activates RI196_18105 [bceR] by phosphorylation.
- RI196_18105 [bceR] induces expression of RI196_18115 [bceA] and RI196_18120 [bceB].
- The complex of RI196_14810 [pilR] + rpoN induces expression of RI196_00555 [pilA].
- The complex of RI196_10635 [cheA] + RI196_12725 [mcp] group (RI196_12725 [mcp], RI196_16350 [mcp], RI196_17565 [mcp], RI196_03020 [mcp], RI196_03070 [mcp], RI196_06735 [mcp], RI196_07090 [mcp], RI196_09085 [mcp], RI196_09695 [mcp]) + RI196_10630 [cheW] activates RI196_15930 [cheY]/RI196_09575 [cheY]/RI196_10685 [cheY], RI196_10640 [cheB] and RI196_07140 [cheV] by phosphorylation.
- RI196_10640 [cheB] inhibits RI196_12725 [mcp] group by demethylation.
- RI196_11705 [cheR] activates RI196_12725 [mcp] group by methylation.
- RI196_07115 [kinA] activates RI196_17650 [spo0F] by phosphorylation.
- RI196_17650 [spo0F] activates RI196_13370 [spo0B] by phosphorylation.
- RI196_13370 [spo0B] activates spo0A by phosphorylation.
- RI196_06920 [kinD] activates RI196_17650 [spo0F] and spo0A by phosphorylation.
- RI196_06880 [kinE] activates RI196_17650 [spo0F] and spo0A by phosphorylation.
- Succinate/Fumarate is linked to RI196_02610 [dctS] (relation type not given).
- RI196_02610 [dctS] activates RI196_02605 [dctR] by phosphorylation.
- RI196_02605 [dctR] induces expression of RI196_02620 [dctA].
- RI196_08775 [lytS] activates RI196_08780 [lytT] by phosphorylation.
- L-Glutamine is linked to RI196_18140 [glnK]/RI196_01715 [glnK] (relation type not given).
- RI196_18140 [glnK]/RI196_01715 [glnK] activates RI196_18135 [glnL]/RI196_01710 [glnL] by phosphorylation.
- RI196_18135 [glnL]/RI196_01710 [glnL] induces expression of glsA.
- RI196_01410 [yesM] activates RI196_01415 [yesN]/RI196_05705 [yesN] by phosphorylation.
- flgM inhibits RI196_10615 [fliA].

## Genes
- RI196_13835: ATP-binding protein [K07636; EC 2.7.13.3]
- RI196_13840: response regulator transcription factor [K07658]
- RI196_12690: PstS family phosphate ABC transporter substrate-binding protein [K02040]
- RI196_15220: trypsin-like peptidase domain-containing protein [K04771; EC 3.4.21.107]
- RI196_02810: flagellin [K02406]
- RI196_10615: FliA/WhiG family RNA polymerase sigma factor [K02405]
- motA (RI196_06935): flagellar motor stator protein MotA [K02556]
- RI196_11935: ATP-binding protein [K07651; EC 2.7.13.3]
- RI196_11940: response regulator transcription factor [K07775]
- RI196_11405: heme A synthase [K02259; EC 1.17.99.9]
- walK (RI196_18345): cell wall metabolism sensor histidine kinase WalK [K07652; EC 2.7.13.3]
- yycF (RI196_18350): response regulator YycF [K07668]
- dnaA (RI196_00005): chromosomal replication initiator protein DnaA [K02313]
- RI196_18110: sensor histidine kinase [K11629; EC 2.7.13.3]
- RI196_18105: response regulator transcription factor [K11630]
- RI196_18115: ABC transporter ATP-binding protein [K11631]
- RI196_18120: ABC transporter permease [K11632]
- RI196_08325: M15 family metallopeptidase [K07260; EC 3.4.17.14]
- RI196_07115: PAS domain S-box protein [K02491; EC 2.7.13.3]
- RI196_04555: kinase-associated lipoprotein B [K06347]
- RI196_06920: ATP-binding protein [K13532; EC 2.7.13.3]
- RI196_06880: PAS domain S-box protein [K13533; EC 2.7.13.3]
- RI196_17650: response regulator [K02490]
- RI196_13370: Spo0B C-terminal domain-containing protein [K06375; EC 2.7.-.-]
- spo0A (RI196_12365): sporulation transcription factor Spo0A [K07699]
- RI196_18290: response regulator [K07702]
- RI196_02610: sensor histidine kinase [K11691; EC 2.7.13.3]
- RI196_02605: response regulator [K11692]
- RI196_13885: malic enzyme-like NAD(P)-binding protein [K00027; EC 1.1.1.38]
- RI196_08775: sensor histidine kinase [K07704; EC 2.7.13.3]
- RI196_08780: LytTR family DNA-binding domain-containing protein [K07705]
- csrA (RI196_02805): carbon storage regulator CsrA [K03563]
- comX (RI196_04490): competence pheromone ComX [K02253]
- RI196_04495: histidine kinase [K07680; EC 2.7.13.3]
- RI196_04500: response regulator transcription factor [K07691]
- RI196_02740: histidine kinase [K07777; EC 2.7.13.3]
- RI196_02745: response regulator transcription factor [K07692]
- RI196_08940: sensor histidine kinase [K07778; EC 2.7.13.3]
- RI196_08945: response regulator transcription factor [K07693]
- RI196_08935: fatty acid desaturase [K10255; EC 1.14.19.23, 1.14.19.45]
- RI196_09680: sensor histidine kinase [K11617; EC 2.7.13.3]
- RI196_09685: response regulator transcription factor [K11618]
- RI196_09665: flagellar basal body rod protein [K11619]
- RI196_04015: DUF4097 domain-containing protein [K11621]
- liaF (RI196_09675): cell wall-active antibiotics response protein LiaF [K11622]
- glnA (RI196_10300): type I glutamate--ammonia ligase [K01915; EC 6.3.1.2]
- RI196_16545: short-chain fatty acid transporter [K02106]
- RI196_14685: thiolase family protein [K00626; EC 2.3.1.9]
- RI196_03140: acetyl-CoA C-acetyltransferase [K00626; EC 2.3.1.9]
- RI196_07405: thiolase family protein [K00626; EC 2.3.1.9]
- RI196_07430: thiolase family protein [K00626; EC 2.3.1.9]
- RI196_02620: dicarboxylate/amino acid:cation symporter [K11103]
- RI196_14810: sigma-54 dependent transcriptional regulator [K02667]
- rpoN (RI196_04085): RNA polymerase factor sigma-54 [K03092]
- RI196_00555: prepilin-type N-terminal cleavage/methylation domain-containing protein [K02650]
- RI196_11705: protein-glutamate O-methyltransferase CheR [K00575; EC 2.1.1.80]
- RI196_12725: methyl-accepting chemotaxis protein [K03406]
- RI196_16350: HAMP domain-containing methyl-accepting chemotaxis protein [K03406]
- RI196_17565: methyl-accepting chemotaxis protein [K03406]
- RI196_03020: methyl-accepting chemotaxis protein [K03406]
- RI196_03070: methyl-accepting chemotaxis protein [K03406]
- RI196_06735: methyl-accepting chemotaxis protein [K03406]
- RI196_07090: methyl-accepting chemotaxis protein [K03406]
- RI196_09085: methyl-accepting chemotaxis protein [K03406]
- RI196_09695: cache domain-containing protein [K03406]
- RI196_10630: chemotaxis protein CheW [K03408]
- RI196_10635: chemotaxis protein CheA [K03407; EC 2.7.13.3]
- RI196_15930: hypothetical protein [K03413]
- RI196_09575: response regulator [K03413]
- RI196_10685: response regulator [K03413]
- RI196_10640: chemotaxis response regulator protein-glutamate methylesterase [K03412; EC 3.1.1.61, 3.5.1.44]
- RI196_07140: chemotaxis protein [K03415]
- RI196_18140: sensor histidine kinase [K07717; EC 2.7.13.3]
- RI196_01715: ATP-binding protein [K07717; EC 2.7.13.3]
- RI196_18135: response regulator [K07719]
- RI196_01710: response regulator [K07719]
- glsA (RI196_15230): glutaminase A [K01425; EC 3.5.1.2]
- RI196_01410: sensor histidine kinase [K07718; EC 2.7.13.3]
- RI196_01415: response regulator [K07720]
- RI196_05705: helix-turn-helix domain-containing protein [K07720]
- RI196_06120: cytochrome ubiquinol oxidase subunit I [K00425; EC 7.1.1.7]
- RI196_06115: cytochrome d ubiquinol oxidase subunit II [K00426; EC 7.1.1.7]
- RI196_15975: low molecular weight protein-tyrosine-phosphatase [K25307; EC 3.1.3.48]
- wecB (RI196_02650): UDP-N-acetylglucosamine 2-epimerase (non-hydrolyzing) [K01791; EC 5.1.3.14]
- wecC (RI196_17325): UDP-N-acetyl-D-mannosamine dehydrogenase [K02472; EC 1.1.1.336]
- flgM (RI196_02775): flagellar biosynthesis anti-sigma factor FlgM [K02398]

This pathway is Two-component system - Aeribacillus composti.
KEGG pathway acop02020
Class: Environmental Information Processing > Signal transduction
